Organism: Lathyrus sativus

Inferred computationally, by protein orthology, from the curated rice pathway; names of forms and residue numbers follow that pathway's proteins.

Steps, following the curated links (steps without a link are placed after those that make their inputs):

Reaction 1: Conversion of allantoin to allantoate
Equation: H2O + allantoin [endoplasmic reticulum lumen] → allantoate [endoplasmic reticulum lumen]
Enzyme or catalyst: gene-LATHSAT_LOCUS371 [endoplasmic reticulum lumen], allantoinase activity (EC 3.5.2.5)
Where:
  allantoate = allantoic acid
Next: step 2

Reaction 2: Conversion of allantoate to ureidoglycine
Equation: H2O + allantoate [endoplasmic reticulum lumen] → S-ureidoglycine [endoplasmic reticulum lumen] + CO2 [endoplasmic reticulum lumen] + NH4+ [endoplasmic reticulum lumen]
Enzyme or catalyst: gene-LATHSAT_LOCUS1551 [endoplasmic reticulum lumen], allantoate deiminase activity (EC 3.5.3.9)
Where:
  S-ureidoglycine = (S)-2-ureidoglycine zwitterion
Next: step 3

Reaction 3: Conversion of ureidoglycine to ureidoglycolate
Equation: S-ureidoglycine [endoplasmic reticulum lumen] + H2O → S-(-)-Ureidoglycolate [endoplasmic reticulum lumen] + NH4+ [endoplasmic reticulum lumen]
Enzyme or catalyst: gene-LATHSAT_LOCUS16141 [endoplasmic reticulum lumen], ureidoglycine aminohydrolase activity (EC 3.5.3.26)
Where:
  S-(-)-Ureidoglycolate = (-)-ureidoglycolic acid
Next: step 4

Reaction 4: Conversion of ureidoglycolate to glyoxylate
Equation: H2O + S-(-)-Ureidoglycolate [endoplasmic reticulum lumen] → glyoxylate [endoplasmic reticulum lumen] + CO2 [endoplasmic reticulum lumen] + NH4+ [endoplasmic reticulum lumen]
Enzyme or catalyst: gene-LATHSAT_LOCUS24677 [endoplasmic reticulum lumen], ureidoglycolate hydrolase activity (EC 3.5.1.116)
Where:
  glyoxylate = glyoxylic acid
Next: step 5

Reaction 5: Conversion of glyoxylate to 2-hydroxy-3-oxopropanoic acid
Equation: glyoxylate → 2-hydroxy-3-oxopropanoic acid + CO2
Takes place in: plastid stroma
Enzyme or catalyst: Homologues of tartronate-semialdehyde synthase, tartronate-semialdehyde synthase activity (EC 4.1.1.47)
Where:
  Homologues of tartronate-semialdehyde synthase = any of gene-LATHSAT_LOCUS27190, gene-LATHSAT_LOCUS27193, gene-LATHSAT_LOCUS10859

Reaction 6: Conversion of glycerate to 3-phosphoglycerate
Equation: D-glycerate + ATP → ADP + 3PG
Takes place in: plastid stroma
Enzyme or catalyst: gene-LATHSAT_LOCUS5164 [chloroplast], glycerate kinase activity (EC 2.7.1.31)
Where:
  D-glycerate = D-glyceric acid
  3PG = 3-phosphonato-D-glycerate(3-)

Genes (8): gene-LATHSAT_LOCUS10859, gene-LATHSAT_LOCUS1551, gene-LATHSAT_LOCUS16141, gene-LATHSAT_LOCUS24677, gene-LATHSAT_LOCUS27190, gene-LATHSAT_LOCUS27193, gene-LATHSAT_LOCUS371, gene-LATHSAT_LOCUS5164

Pathway: Allantoin degradation
Plant Reactome R-LST-1119502; GO: allantoin catabolic process (GO:0000256)

Part of: Amine and polyamine biosynthesis